Bradi1g23550 targets
Brachypodium distachyon, PlantRegMap

Method: promoter scan with the factor's binding motif, no further support

Genes with the motif in their promoter (430):
Bradi2g42030, Bradi4g21890, Bradi4g39945, Bradi4g02525, Bradi4g32403, Bradi3g38514, Bradi1g45535, Bradi2g40970, Bradi3g37047, Bradi1g74630, Bradi5g03075, Bradi4g38800, Bradi4g16238, Bradi1g30809, Bradi3g42670, Bradi5g17860, Bradi4g04627, Bradi4g38720, Bradi2g55540, Bradi3g08480, Bradi2g42902, Bradi1g22560, Bradi2g37780, Bradi1g68950, Bradi1g33903,
Bradi4g26369, Bradi2g01112, Bradi5g16200, Bradi1g46224, Bradi4g14582, Bradi4g30860, Bradi3g32770, Bradi1g30980, Bradi3g27220, Bradi3g57155, Bradi3g60640, Bradi4g38570, Bradi3g17950, Bradi4g16063, Bradi3g08040, Bradi3g32730, Bradi2g09205, Bradi2g41500, Bradi4g22230, Bradi2g11216, Bradi1g77177, Bradi4g42155, Bradi3g41770, Bradi1g62990, Bradi3g57600,
Bradi5g26410, Bradi2g60050, Bradi2g19690, Bradi1g07655, Bradi5g26720, Bradi1g37692, Bradi5g01050, Bradi1g64687, Bradi2g36660, Bradi2g03241, Bradi3g37580, Bradi1g06907, Bradi1g29400, Bradi2g19997, Bradi3g02450, Bradi1g56890, Bradi3g01210, Bradi5g24570, Bradi2g61490, Bradi5g11920, Bradi3g45990, Bradi1g43940, Bradi2g27286, Bradi3g33352, Bradi2g44440,
Bradi2g24880, Bradi1g08490, Bradi2g38726, Bradi3g35830, Bradi1g13500, Bradi5g27530, Bradi5g10777, Bradi1g03920, Bradi1g33061, Bradi4g18830, Bradi5g00313, Bradi4g28210, Bradi5g12150, Bradi4g03440, Bradi1g66920, Bradi1g50080, Bradi1g48264, Bradi3g60360, Bradi2g10130, Bradi2g22991, Bradi2g36451, Bradi3g25664, Bradi1g07222, Bradi1g63635, Bradi1g33045,
Bradi3g18175, Bradi1g16510, Bradi2g47520, Bradi2g24980, Bradi4g36250, Bradi1g46796, Bradi4g03340, Bradi3g54930, Bradi2g41055, Bradi4g37263, Bradi4g40583, Bradi1g18190, Bradi5g00673, Bradi3g42080, Bradi4g09410, Bradi1g03207, Bradi3g28617, Bradi3g07942, Bradi5g10670, Bradi3g54350, Bradi3g40041, Bradi2g20040, Bradi3g32970, Bradi4g24550, Bradi1g69930,
Bradi3g14960, Bradi3g44481, Bradi3g20207, Bradi4g12160, Bradi3g23160, Bradi2g16840, Bradi1g34060, Bradi2g28430, Bradi3g56610, Bradi2g47510, Bradi3g29700, Bradi5g14341, Bradi4g07480, Bradi1g21390, Bradi3g07810, Bradi5g03780, Bradi1g66918, Bradi2g11702, Bradi1g26300, Bradi1g63690, Bradi1g25830, Bradi1g31700, Bradi3g59577, Bradi2g34080, Bradi4g08907,
Bradi2g34162, Bradi1g27150, Bradi3g27753, Bradi5g21013, Bradi3g14820, Bradi1g18815, Bradi2g17390, Bradi4g39330, Bradi1g54525, Bradi2g00640, Bradi3g34870, Bradi4g21862, Bradi3g19380, Bradi2g41117, Bradi1g71383, Bradi3g38115, Bradi4g02673, Bradi5g08410, Bradi3g57800, Bradi1g20480, Bradi1g65540, Bradi1g27476, Bradi3g11560, Bradi4g32583, Bradi5g20390,
Bradi5g20070, Bradi3g55940, Bradi4g29200, Bradi4g35282, Bradi4g23948, Bradi5g09020, Bradi1g62652, Bradi1g37210, Bradi4g35284, Bradi5g02360, Bradi3g58107, Bradi1g20197, Bradi3g56617, Bradi1g67780, Bradi1g29697, Bradi1g07430, Bradi5g25870, Bradi1g42873, Bradi2g61777, Bradi2g35722, Bradi2g26790, Bradi2g20330, Bradi3g32256, Bradi5g22430, Bradi3g05910,
Bradi3g58280, Bradi2g45150, Bradi2g25590, Bradi3g03330, Bradi2g48725, Bradi5g15600, Bradi1g58151, Bradi5g27617, Bradi2g36534, Bradi3g46040, Bradi4g23956, Bradi3g46880, Bradi4g05750, Bradi3g48370, Bradi5g12360, Bradi4g00363, Bradi2g43084, Bradi2g24230, Bradi1g45116, Bradi3g12847, Bradi4g36315, Bradi2g46625, Bradi4g23352, Bradi2g00452, Bradi5g25376,
Bradi5g02470, Bradi1g04145, Bradi5g07270, Bradi1g52440, Bradi2g37790, Bradi1g17780, Bradi1g51467, Bradi4g35545, Bradi1g16470, Bradi4g44145, Bradi1g70933, Bradi4g33970, Bradi2g41291, Bradi5g02912, Bradi3g49350, Bradi2g22875, Bradi1g29760, Bradi3g50220, Bradi5g18000, Bradi4g19197, Bradi3g07914, Bradi3g04020, Bradi3g31597, Bradi1g33900, Bradi2g22440,
Bradi3g07220, Bradi2g36910, Bradi2g47191, Bradi5g06677, Bradi1g59850, Bradi2g41060, Bradi3g41930, Bradi4g01990, Bradi2g47440, Bradi4g13206, Bradi2g30805, Bradi5g06695, Bradi2g41580, Bradi3g54460, Bradi4g32400, Bradi2g45170, Bradi1g22180, Bradi3g04754, Bradi3g11310, Bradi2g23693, Bradi4g30780, Bradi2g33260, Bradi1g36950, Bradi3g39700, Bradi1g27947,
Bradi1g34270, Bradi4g32580, Bradi2g11730, Bradi5g22532, Bradi2g52695, Bradi4g25940, Bradi4g25810, Bradi4g44650, Bradi5g03370, Bradi2g27662, Bradi4g16674, Bradi1g45732, Bradi3g40759, Bradi2g49675, Bradi3g21565, Bradi2g00520, Bradi5g14335, Bradi3g43440, Bradi4g27880, Bradi4g01440, Bradi3g10210, Bradi5g25810, Bradi4g16630, Bradi2g33886, Bradi4g40850,
Bradi2g08430, Bradi1g32130, Bradi1g05530, Bradi1g23357, Bradi5g19940, Bradi3g19365, Bradi2g45050, Bradi2g25843, Bradi5g24060, Bradi4g41509, Bradi2g56347, Bradi4g27470, Bradi2g53320, Bradi3g38110, Bradi1g51687, Bradi2g45786, Bradi2g23027, Bradi5g17670, Bradi4g33181, Bradi3g52697, Bradi4g09727, Bradi2g49250, Bradi4g16510, Bradi4g09765, Bradi1g18020,
Bradi2g34543, Bradi1g63640, Bradi1g18600, Bradi1g67127, Bradi1g21820, Bradi1g00820, Bradi4g19697, Bradi2g18347, Bradi4g32627, Bradi3g50280, Bradi3g17830, Bradi1g01900, Bradi1g33050, Bradi1g46493, Bradi1g19036, Bradi1g18810, Bradi4g24933, Bradi1g03827, Bradi1g58458, Bradi4g13356, Bradi2g15920, Bradi2g39890, Bradi1g33055, Bradi3g59057, Bradi4g05745,
Bradi1g56660, Bradi2g16647, Bradi1g35220, Bradi3g17935, Bradi1g19142, Bradi1g08800, Bradi4g06942, Bradi1g72690, Bradi3g07360, Bradi5g17010, Bradi3g60400, Bradi1g20203, Bradi2g28434, Bradi5g01180, Bradi3g53710, Bradi1g46860, Bradi5g08092, Bradi1g48060, Bradi2g52826, Bradi3g53670, Bradi3g08815, Bradi1g77240, Bradi1g58620, Bradi1g53150, Bradi4g11710,
Bradi3g02200, Bradi3g53550, Bradi1g03200, Bradi1g22470, Bradi3g09480, Bradi4g07340, Bradi3g39140, Bradi1g46850, Bradi3g31637, Bradi3g27160, Bradi2g55370, Bradi4g30376, Bradi5g08800, Bradi3g23180, Bradi2g08585, Bradi3g40110, Bradi4g22195, Bradi3g10075, Bradi1g18360, Bradi2g58994, Bradi5g15692, Bradi2g13827, Bradi2g11355, Bradi1g33630, Bradi4g03285,
Bradi4g29790, Bradi3g45530, Bradi4g38730, Bradi1g61800, Bradi3g15440, Bradi3g58050, Bradi3g40045, Bradi4g42160, Bradi2g18576, Bradi3g20720, Bradi1g29390, Bradi2g43260, Bradi4g40080, Bradi5g04111, Bradi1g77560, Bradi2g17451, Bradi3g28310, Bradi4g05810, Bradi1g53085, Bradi3g59650, Bradi5g27330, Bradi2g12460, Bradi5g13660, Bradi3g25670, Bradi5g11340,
Bradi3g56186, Bradi3g36541, Bradi3g53490, Bradi2g18900, Bradi4g25520
